Organism: Salmonella enterica subsp. enterica serovar Poona. Proteins placed by automatic annotation (unreviewed entries).

Sub-pathway: (R)-lactate from methylglyoxal
Step 2 of 2: hydroxyacylglutathione hydrolase (EC 3.1.2.6). Genes: gloB (C9F07_11015, A0A4Z0NEE4)
  an S-(2-hydroxyacyl)glutathione + H2O = a 2-hydroxy carboxylate + glutathione + H(+) [RHEA:21864]

Pathway: methylglyoxal degradation (secondary metabolite metabolism) in Salmonella enterica subsp. enterica serovar Poona.
